16bestgem Saccharina japonica: mevalonate pathway III (archaea)
Organism: Saccharina japonica
5 reactions and 23 genes.

reaction | equation | compartment | EC | gene rule | PMID
1.1.1.34-RXN: (R)-Mevalonate:NADP+ oxidoreductase (CoA acylating) | 2 NADP+ + CoA + (R)-mevalonate <=> 2 H+ + 2 NADPH + (S)-3-hydroxy-3-methylglutaryl-CoA | cytosol | - | (SJ05150) or (SJ18779) or (SJ11381) or (SJ18779 and SJ05150) or (SJ11197 and SJ18775) | -
HYDROXYMETHYLGLUTARYL-COA-SYNTHASE-RXN: (S)-3-Hydroxy-3-methylglutaryl-CoA acetoacetyl-CoA-lyase | acetoacetyl-CoA + H2O + acetyl-CoA <=> H+ + CoA + (S)-3-hydroxy-3-methylglutaryl-CoA | cytosol | - | (SJ06617) or (SJ11593) or (SJ10960) or (SJ10959) or (SJ08807 and SJ08808) or (SJ10960 and SJ10959) or (SJ06617 and SJ11593) | -
ACETYL-COA-ACETYLTRANSFER-RXN: Acetyl-CoA:acetyl-CoA C-acetyltransferase | 2 acetyl-CoA <=> acetoacetyl-CoA + CoA | cytosol | - | (SJ16470) or (SJ21390) or (SJ14898) or (SJ21818) or (SJ09371) or (SJ14478) or (SJ21817 and SJ21818) or (SJ13207) | -
RXN-10068: ATP:isopentenyl phosphate phosphotransferase | 3-methylbut-3-en-1-yl phosphate + ATP <=> 3-methylbut-3-en-1-yl diphosphate + ADP | cytosol | - | SJ06433 | -
IPPISOM-RXN: Isopentenyl-diphosphate delta3-delta2-isomerase | 3-methylbut-3-en-1-yl diphosphate <=> prenyl diphosphate | cytosol | - | (SJ15203) or (SJ13532) or (SJ22454) | -